DUMP biosynthesis in Paracoccus hibiscisoli

Class: Pyrimidine metabolism. Proteins placed by automatic annotation (unreviewed entries).

Sub-pathway: dUMP from dCTP (dUTP route)
Step 2 of 2: dUTP diphosphatase (EC 3.6.1.23). Genes: dut (FA740_10180, A0A4U0QQQ1)
  dUTP + H2O = dUMP + diphosphate + H(+) [RHEA:10248]
